Pathway: alpha-Linolenic acid metabolism - Candidatus Hamiltonella defensa (Acyrthosiphon pisum)
KEGG pathway hde00592
Organism: Candidatus Hamiltonella defensa (Acyrthosiphon pisum) (Prokaryotes > Bacteria > Enterobacteria > Williamhamiltonella)
Genes are placed on KEGG's reference pathway by orthology. The organism may not use every step.
Class: Metabolism > Lipid metabolism

Reactions:
Phosphatidylcholine => (9Z,12Z,15Z)-Octadecatrienoic acid. Phosphatidylcholine + H2O <=> 1-Acyl-sn-glycero-3-phosphocholine + (9Z,12Z,15Z)-Octadecatrienoic acid (R07859, EC 3.1.1.4). Catalysed by phospholipase A1/A2: pldA (HDEF_1313).
Phosphatidylcholine => (9Z,12Z,15Z)-Octadecatrienoic acid. Phosphatidylcholine + H2O <=> 2-Acyl-sn-glycero-3-phosphocholine + (9Z,12Z,15Z)-Octadecatrienoic acid (R07860, EC 3.1.1.32). Catalysed by phospholipase A1/A2: pldA.
